Organism: Clostridium scatologenes. Proteins placed by automatic annotation (unreviewed entries).

Sub-pathway: isopentenyl diphosphate from 1-deoxy-D-xylulose 5-phosphate
Step 1 of 6: 1-deoxy-D-xylulose-5-phosphate reductoisomerase (EC 1.1.1.267). Genes: dxr (CSCA_2786, A0A0E3GR91)
  2-C-methyl-D-erythritol 4-phosphate + NADP(+) = 1-deoxy-D-xylulose 5-phosphate + NADPH + H(+) [RHEA:13717]
Step 2 of 6: 2-C-methyl-D-erythritol 4-phosphate cytidylyltransferase (EC 2.7.7.60). Genes: ispD (CSCA_4262, A0A0E3K3R5)
  2-C-methyl-D-erythritol 4-phosphate + CTP + H(+) = 4-CDP-2-C-methyl-D-erythritol + diphosphate [RHEA:13429]
Step 3 of 6: 4-(cytidine 5'-diphospho)-2-C-methyl-D-erythritol kinase (EC 2.7.1.148). Genes: ispE (CSCA_3949, A0A0E3K385)
  4-CDP-2-C-methyl-D-erythritol + ATP = 4-CDP-2-C-methyl-D-erythritol 2-phosphate + ADP + H(+) [RHEA:18437]
Step 4 of 6: 2-C-methyl-D-erythritol 2,4-cyclodiphosphate synthase (EC 4.6.1.12). Genes: ispF (CSCA_4021, A0A0E3GRY8)
  4-CDP-2-C-methyl-D-erythritol 2-phosphate = 2-C-methyl-D-erythritol 2,4-cyclic diphosphate + CMP [RHEA:23864]
Step 5 of 6: (E)-4-hydroxy-3-methylbut-2-enyl-diphosphate synthase (flavodoxin) (EC 1.17.7.3). Genes: ispG (CSCA_2784, A0A0E3M6R5)
  (2E)-4-hydroxy-3-methylbut-2-enyl diphosphate + oxidized [flavodoxin] + H2O + 2 H(+) = 2-C-methyl-D-erythritol 2,4-cyclic diphosphate + reduced [flavodoxin] [RHEA:43604]
Step 6 of 6: 4-hydroxy-3-methylbut-2-enyl diphosphate reductase (EC 1.17.7.4). Genes: ispH (CSCA_1362, A0A0E3JY04)
  dimethylallyl diphosphate + 2 oxidized [2Fe-2S]-[ferredoxin] + H2O = (2E)-4-hydroxy-3-methylbut-2-enyl diphosphate + 2 reduced [2Fe-2S]-[ferredoxin] + 2 H(+) [RHEA:24825]
  isopentenyl diphosphate + 2 oxidized [2Fe-2S]-[ferredoxin] + H2O = (2E)-4-hydroxy-3-methylbut-2-enyl diphosphate + 2 reduced [2Fe-2S]-[ferredoxin] + 2 H(+) [RHEA:24488]

Pathway: isopentenyl diphosphate biosynthesis via DXP pathway (isoprenoid biosynthesis) in Clostridium scatologenes.
